Pathway: Monobactam biosynthesis - Prodigiosinella confusarubida ATCC 39006
KEGG pathway sera00261
Organism: Prodigiosinella confusarubida ATCC 39006 (Prokaryotes > Bacteria > Enterobacteria > Prodigiosinella)
Derived from the reference map by orthology, which does not show that the pathway is active here.
Class: Metabolism > Biosynthesis of other secondary metabolites

Reactions
L-4-Hydroxyphenylglycine + L-Arginine + L-Serine => Nocardicin G. 5 ATP + 3 L-4-Hydroxyphenylglycine + L-Arginine + L-Serine + H2O <=> 5 AMP + 5 Diphosphate + Nocardicin G + L-4-Hydroxyphenylglycyl-L-arginine (R10880). Catalysed by MbtH protein: Ser39006_010850.
L-Aspartate => 4-Phospho-L-aspartate. ATP + L-Aspartate <=> ADP + 4-Phospho-L-aspartate (R00480, EC 2.7.2.4). Catalysed by aspartate kinase: Ser39006_005625; bifunctional aspartokinase / homoserine dehydrogenase 1: Ser39006_005800; bifunctional aspartokinase / homoserine dehydrogenase 2: metL (Ser39006_003590).
Sulfate => Adenylyl sulfate. ATP + Sulfate <=> Diphosphate + Adenylyl sulfate (R00529, EC 2.7.7.4). Catalysed by sulfate adenylyltransferase subunit 1: Ser39006_007330; sulfate adenylyltransferase subunit 2: Ser39006_007325.
Pyruvate + L-Aspartate 4-semialdehyde => (2S,4S)-4-Hydroxy-2,3,4,5-tetrahydrodipicolinate. L-Aspartate 4-semialdehyde + Pyruvate <=> (2S,4S)-4-Hydroxy-2,3,4,5-tetrahydrodipicolinate + H2O (R10147, EC 4.3.3.7). Catalysed by 4-hydroxy-tetrahydrodipicolinate synthase: Ser39006_003025, Ser39006_006330, Ser39006_017610, Ser39006_018535.
(2S,4S)-4-Hydroxy-2,3,4,5-tetrahydrodipicolinate => 2,3,4,5-Tetrahydrodipicolinate. 2,3,4,5-Tetrahydrodipicolinate + NAD+ + H2O <=> (2S,4S)-4-Hydroxy-2,3,4,5-tetrahydrodipicolinate + NADH + H+ (R04198, EC 1.17.1.8). Catalysed by 4-hydroxy-tetrahydrodipicolinate reductase: Ser39006_005905.
(2S,4S)-4-Hydroxy-2,3,4,5-tetrahydrodipicolinate => 2,3,4,5-Tetrahydrodipicolinate. 2,3,4,5-Tetrahydrodipicolinate + NADP+ + H2O <=> (2S,4S)-4-Hydroxy-2,3,4,5-tetrahydrodipicolinate + NADPH + H+ (R04199, EC 1.17.1.8). Catalysed by 4-hydroxy-tetrahydrodipicolinate reductase: Ser39006_005905.
Tabtoxinine-beta-lactam => N1-Acetyl-tabtoxinine-beta-lactam. Acetyl-CoA + Tabtoxinine-beta-lactam <=> CoA + N1-Acetyl-tabtoxinine-beta-lactam (R10893, EC 2.3.1.-). Catalysed by acetyltransferase: Ser39006_002410.

Other genes on the map
asd (Ser39006_004205): aspartate-semialdehyde dehydrogenase [K00133; EC 1.2.1.11]
